L-leucine biosynthesis in Psilocybe cf. subviscida

Class: Amino-acid biosynthesis. Proteins placed by automatic annotation (unreviewed entries).

Sub-pathway: L-leucine from 3-methyl-2-oxobutanoate
Step 2 of 4: 3-isopropylmalate dehydratase (EC 4.2.1.33). Genes: D9619_000860 (A0A8H5BGP2)
  (2R,3S)-3-isopropylmalate = (2S)-2-isopropylmalate [RHEA:32287]
Step 3 of 4: 3-isopropylmalate dehydrogenase (EC 1.1.1.85). Genes: D9619_000633 (A0A8H5F3E0)
  (2R,3S)-3-isopropylmalate + NAD(+) = 4-methyl-2-oxopentanoate + CO2 + NADH [RHEA:32271]
